D-alanine biosynthesis in Legionella clemsonensis

Class: Amino-acid biosynthesis. Proteins placed by automatic annotation (unreviewed entries).

Sub-pathway: D-alanine from L-alanine
Step 1 of 1: alanine racemase (EC 5.1.1.1). Genes: alr (clem_09590, A0A222P3P0)
  L-alanine = D-alanine [RHEA:20249]
